Organism: Planococcus versutus. Proteins placed by automatic annotation (unreviewed entries).

Member: thymidylate synthase (EC 2.1.1.45). Genes: thyA (I858_014610, A0A1B1S4U2)
  dUMP + (6R)-5,10-methylene-5,6,7,8-tetrahydrofolate = 7,8-dihydrofolate + dTMP [RHEA:12104]

Pathway: dTTP biosynthesis (pyrimidine metabolism) in Planococcus versutus.
